Clusters of the STRING functional association network
Organism: Metschnikowia bicuspidata var. bicuspidata NRRL YB-4993

Mixed, incl. Dipeptidase activity, and Clathrin-coated vesicle cargo loading: METBIDRAFT_44464, METBIDRAFT_205825, METBIDRAFT_42355, METBIDRAFT_87572, METBIDRAFT_14694, METBIDRAFT_35837
Mixed, incl. Spliceosomal complex disassembly, and HIT-like superfamily: METBIDRAFT_33359, METBIDRAFT_33111, METBIDRAFT_43921, METBIDRAFT_228236, A0A1A0HJJ9
Beta-glucanase activity, and BAR domain: A0A1A0H6P5, METBIDRAFT_33281, METBIDRAFT_43322, METBIDRAFT_39917, METBIDRAFT_77810, METBIDRAFT_9254
RSC-type complex, and SWI/SNF complex: A0A1A0GZA5, METBIDRAFT_26574, METBIDRAFT_218087, METBIDRAFT_33041, METBIDRAFT_78779, A0A1A0HA31, A0A1A0HA73, METBIDRAFT_78180, METBIDRAFT_173929, METBIDRAFT_41221, METBIDRAFT_78333, METBIDRAFT_24535, METBIDRAFT_11251, A0A1A0HEV2, A0A1A0HFN5, METBIDRAFT_101896, METBIDRAFT_76334, METBIDRAFT_29959, A0A1A0HI55, METBIDRAFT_35672
Mostly uncharacterized, incl. Hyphal cell wall, and Peptidase inhibitor I9: METBIDRAFT_226571, METBIDRAFT_33629, METBIDRAFT_79420, METBIDRAFT_13071, METBIDRAFT_78660, METBIDRAFT_43927, METBIDRAFT_78742, METBIDRAFT_42674, METBIDRAFT_39016, A0A1A0HE66, METBIDRAFT_11440, METBIDRAFT_34269, METBIDRAFT_36402, METBIDRAFT_29687, METBIDRAFT_29831, A0A1A0HIW4, METBIDRAFT_34250, A0A1A0HK33
Mixed, incl. Hyphal cell wall, and Peptidase inhibitor I9: METBIDRAFT_33629, METBIDRAFT_79420, METBIDRAFT_13071, METBIDRAFT_78660, METBIDRAFT_78742, METBIDRAFT_42674, METBIDRAFT_39016, A0A1A0HE66, METBIDRAFT_29687, METBIDRAFT_34250, A0A1A0HK33
Hyphal cell wall, and Heat shock protein 9/12: METBIDRAFT_33629, METBIDRAFT_79420, METBIDRAFT_39016, A0A1A0HE66, A0A1A0HK33
Mixed, incl. Carbohydrate:proton symporter activity, and Arginine biosynthesis: METBIDRAFT_226571, METBIDRAFT_43927, METBIDRAFT_11440, METBIDRAFT_34269, METBIDRAFT_36402, A0A1A0HIW4
RSC-type complex, and SWI/SNF complex: A0A1A0GZA5, METBIDRAFT_33041, METBIDRAFT_78779, A0A1A0HA31, A0A1A0HA73, METBIDRAFT_173929, METBIDRAFT_41221, METBIDRAFT_78333, METBIDRAFT_11251, A0A1A0HFN5, METBIDRAFT_101896, METBIDRAFT_76334, METBIDRAFT_29959, A0A1A0HI55, METBIDRAFT_35672
Mixed, incl. NDT80 DNA-binding domain, and Regulation of DNA replication origin binding: A0A1A0GZ03, METBIDRAFT_46769, METBIDRAFT_13523, METBIDRAFT_46369, METBIDRAFT_10963, METBIDRAFT_77660
Mostly uncharacterized, incl. Positive regulation of mitochondrial translation, and TP53 Regulates Transcription of Genes Involved in Cytochrome C Release: METBIDRAFT_48146, METBIDRAFT_80097, METBIDRAFT_47731, METBIDRAFT_47459, A0A1A0H4V7, METBIDRAFT_47516, METBIDRAFT_46897, METBIDRAFT_79822, METBIDRAFT_79482, METBIDRAFT_26669, METBIDRAFT_32944, METBIDRAFT_32958, METBIDRAFT_32931, METBIDRAFT_33046, METBIDRAFT_44394, METBIDRAFT_44302, METBIDRAFT_12660, METBIDRAFT_43121, METBIDRAFT_78260, METBIDRAFT_11794, A0A1A0HBN5, METBIDRAFT_31989, METBIDRAFT_12126, A0A1A0HD52, A0A1A0HDZ5, METBIDRAFT_38696, METBIDRAFT_34788, METBIDRAFT_38284, METBIDRAFT_34970, METBIDRAFT_35657, METBIDRAFT_30371, METBIDRAFT_10169, METBIDRAFT_117841, A0A1A0HJR4, METBIDRAFT_120107, METBIDRAFT_34574, METBIDRAFT_37464
Mixed, incl. Positive regulation of mitochondrial translation, and Proton-transporting ATP synthase complex assembly: METBIDRAFT_80097, METBIDRAFT_47731, METBIDRAFT_47459, A0A1A0H4V7, METBIDRAFT_47516, METBIDRAFT_79822, METBIDRAFT_32958, METBIDRAFT_32931, METBIDRAFT_33046, METBIDRAFT_44394, METBIDRAFT_43121, METBIDRAFT_78260, METBIDRAFT_11794, A0A1A0HBN5, METBIDRAFT_31989, METBIDRAFT_38696, METBIDRAFT_38284, METBIDRAFT_34970, METBIDRAFT_35657, METBIDRAFT_30371, METBIDRAFT_117841, A0A1A0HJR4, METBIDRAFT_34574, METBIDRAFT_37464
Mixed, incl. Positive regulation of mitochondrial translation, and Proton-transporting ATP synthase complex assembly: METBIDRAFT_80097, METBIDRAFT_47459, A0A1A0H4V7, METBIDRAFT_47516, METBIDRAFT_79822, METBIDRAFT_32958, METBIDRAFT_32931, METBIDRAFT_33046, METBIDRAFT_44394, METBIDRAFT_78260, METBIDRAFT_11794, A0A1A0HBN5, METBIDRAFT_31989, METBIDRAFT_38284, METBIDRAFT_34970, METBIDRAFT_35657, METBIDRAFT_117841, METBIDRAFT_34574, METBIDRAFT_37464
Mixed, incl. Proton-transporting ATP synthase complex assembly, and Positive regulation of mitochondrial translation: METBIDRAFT_80097, METBIDRAFT_47459, METBIDRAFT_79822, METBIDRAFT_32931, METBIDRAFT_33046, METBIDRAFT_44394, METBIDRAFT_78260, METBIDRAFT_11794, A0A1A0HBN5, METBIDRAFT_31989, METBIDRAFT_38284, METBIDRAFT_35657, METBIDRAFT_34574, METBIDRAFT_37464
RSC-type complex: METBIDRAFT_33041, METBIDRAFT_78779, METBIDRAFT_101896, METBIDRAFT_76334, METBIDRAFT_29959
Proton-transporting ATP synthase complex assembly, and Metalloprotease: METBIDRAFT_80097, METBIDRAFT_32931, METBIDRAFT_33046, METBIDRAFT_44394, METBIDRAFT_11794
Mixed, incl. Phospholipid scramblase activity, and Mitochondrial inner membrane peptidase complex: METBIDRAFT_47459, METBIDRAFT_79822, METBIDRAFT_78260, A0A1A0HBN5, METBIDRAFT_38284, METBIDRAFT_37464
Mixed, incl. TP53 Regulates Transcription of Genes Involved in Cytochrome C Release, and Yeast mitochondrial distribution and morphology (MDM) proteins: METBIDRAFT_48146, METBIDRAFT_79482, METBIDRAFT_26669, METBIDRAFT_32944, METBIDRAFT_44302, METBIDRAFT_12660, METBIDRAFT_12126, A0A1A0HD52, A0A1A0HDZ5, METBIDRAFT_34788, METBIDRAFT_10169, METBIDRAFT_120107
TP53 Regulates Transcription of Genes Involved in Cytochrome C Release, and Yeast mitochondrial distribution and morphology (MDM) proteins: METBIDRAFT_48146, METBIDRAFT_79482, METBIDRAFT_32944, METBIDRAFT_12660, METBIDRAFT_12126, METBIDRAFT_34788
Mixed, incl. Tripartite DENN domain, and Tyrosine catabolic process: METBIDRAFT_26669, METBIDRAFT_44302, A0A1A0HD52, METBIDRAFT_10169, METBIDRAFT_120107
SUMO is transferred from E1 to E2 (UBE2I, UBC9), and RMND1/Sif2-Sif3/Mrx10, DUF155: METBIDRAFT_48173, A0A1A0GWP0, METBIDRAFT_75647, METBIDRAFT_79337, A0A1A0H9I6, A0A1A0HD46, A0A1A0HDT1, A0A1A0HFM7, A0A1A0HG02, A0A1A0HGB2, METBIDRAFT_37138
RMND1/Sif2-Sif3/Mrx10, DUF155, and Protein TAR1: METBIDRAFT_75647, METBIDRAFT_79337, A0A1A0HG02, A0A1A0HGB2, METBIDRAFT_37138
Mixed, incl. Condensin complex subunit 1, C-terminal, and Protein of unknown function DUF4112: METBIDRAFT_220720, METBIDRAFT_28011, A0A1A0H7I9, A0A1A0HDG3, METBIDRAFT_91615
Proteolipid membrane potential modulator, and Protein secretion: METBIDRAFT_45174, A0A1A0H8E9, METBIDRAFT_78833, METBIDRAFT_40288, A0A1A0HGJ4
SWI/SNF complex: A0A1A0GZA5, A0A1A0HA31, METBIDRAFT_41221, METBIDRAFT_11251, A0A1A0HFN5
NADH dehydrogenase complex, and Cellular respiration: METBIDRAFT_73442, METBIDRAFT_216639, METBIDRAFT_78192, METBIDRAFT_41078, METBIDRAFT_41305, METBIDRAFT_86898, METBIDRAFT_36067
